Oxidative Phosphorylation in Marinobacter adhaerens HP15
Subsystem of EMBL GEMs Marinobacter adhaerens HP15, a genome-scale metabolic model of Marinobacter adhaerens HP15. It holds 22 reactions and 44 genes.
The model file names no subsystems; reactions are grouped by the subsystem or pathway that their identifiers have in BiGG, VMH, KEGG or MetaCyc, so a group may be only a fragment of its pathway.

- ADP [cytosol] + Phosphate [cytosol] + 4 H+ [periplasm] → ATP [cytosol] + 3 H+ [cytosol] + H2O [cytosol]. ATP synthase (four protons for one ATP) (periplasm) (EC 3.6.3.14), encoded by atpB and KQ249_RS01695 and atpA and atpG and atpD and KQ249_RS01675 and atpE and WP_014578826.1.
- 2 H+ [cytosol] + 0.5 O2 [cytosol] + Ubiquinol-8 [cytosol] → H2O [cytosol] + Ubiquinone-8 [cytosol] + 2 H+ [periplasm]. Cytochrome oxidase bd (ubiquinol-8: 2 protons) (periplasm), encoded by KQ249_RS12875 and cydB.
- Glycerol 3-phosphate + Ubiquinone-8 → Dihydroxyacetone phosphate + Ubiquinol-8 in the cytosol. Glycerol-3-phosphate dehydrogenase (ubiquinone-8), encoded by KQ249_RS12165 or glpD.
- Glycerol 3-phosphate + Menaquinone 8 → Dihydroxyacetone phosphate + Menaquinol 8 in the cytosol. Glycerol-3-phosphate dehydrogenase (menaquinone-8), encoded by KQ249_RS12165.
- Ubiquinone-8 [cytosol] + D-Glucose [periplasm] + H2O [periplasm] → Ubiquinol-8 [cytosol] + D-Gluconate [periplasm] + H+ [periplasm]. Glucose dehydrogenase (ubiquinone-8 as acceptor) (periplasm), encoded by KQ249_RS08320.
- L-Lactate + Ubiquinone-8 → Pyruvate + Ubiquinol-8 in the cytosol. L-Lactate dehydrogenase (ubiquinone) (EC 1.1.2.3), encoded by KQ249_RS18515 and KQ249_RS18520 and KQ249_RS03665.
- L-Lactate + Menaquinone 8 → Menaquinol 8 + Pyruvate in the cytosol. L-Lactate dehydrogenase (menaquinone) (EC 1.1.2.3), encoded by KQ249_RS18515 and KQ249_RS18520 and KQ249_RS03665.
- H+ + Menaquinone 8 + NADH → Menaquinol 8 + NAD+ in the cytosol. NADH dehydrogenase (menaquinone-8 & 0 protons), encoded by wrbA or KQ249_RS02440.
- H+ + NADH + Ubiquinone-8 → NAD+ + Ubiquinol-8 in the cytosol. NADH dehydrogenase (ubiquinone-8 ), encoded by KQ249_RS02440.
- H+ + NADPH + Ubiquinone-8 → NADP+ + Ubiquinol-8 in the cytosol. NADPH Quinone Reductase (Ubiquinone-8), encoded by KQ249_RS12570 or KQ249_RS16830.
- H+ + Menaquinone 8 + NADPH → Menaquinol 8 + NADP+ in the cytosol. NADPH Quinone Reductase (Menaquinone-8), encoded by KQ249_RS12570 or wrbA.
- NAD+ + NADPH → NADH + NADP+ in the cytosol. NAD transhydrogenase (EC 1.6.1.3), encoded by sthA.
- 5 H+ + 3 NADH + Nitrite → 2 H2O + 3 NAD+ + Ammonium in the cytosol. Nitrite Reductase (NADH) (EC 1.7.1.4), encoded by nirB and nirD.
- H+ + NADPH + Ubiquinone → NADP+ + Ubiquinol in the cytosol. QRr, encoded by WP_041646156.1.
- Ubiquinone-8 + Succinate → Fumarate + Ubiquinol-8 in the cytosol. Succinate dehydrogenase (irreversible), encoded by sdhA and KQ249_RS11770 and sdhC and WP_081449869.1.
- H+ + NADPH + Oxidized thioredoxin → NADP+ + Reduced thioredoxin in the cytosol. Thioredoxin reductase (NADPH) (EC 1.8.1.9), encoded by trxB or KQ249_RS14850 or ahpF or trxC or (trxA and trxB) or (trxB and trxA).
- 0.5 O2 + 2 Ferrocytochrome c C42H53FeN8O6S2 → H2O + 2 Ferricytochrome c in the cytosol. CYO1b, encoded by (ccoN and ccoO and KQ249_RS14670 and ccoP) or (KQ249_RS02155 and KQ249_RS02160 and coxB and ctaD).
- 2 H+ [cytosol] + Ubiquinol-8 [cytosol] + 2 Ferricytochrome c [cytosol] → Ubiquinone-8 [cytosol] + 2 H+ [periplasm] + 2 Ferrocytochrome c C42H53FeN8O6S2 [cytosol]. CYO1 KT, encoded by petA and KQ249_RS06860 and KQ249_RS06865.
- 2-Demethylmenaquinone 8 + Glycerol 3-phosphate → 2-Demethylmenaquinol 8 + Dihydroxyacetone phosphate in the cytosol. Glycerol-3-phosphate dehydrogenase (demethylmenaquinone-8) (EC 1.1.99.5), encoded by KQ249_RS12165.
- 2-Demethylmenaquinol 8 [cytosol] + H+ [extracellular space] + Trimethylamine N-oxide [extracellular space] → 2-Demethylmenaquinone 8 [cytosol] + H2O [extracellular space] + Trimethylamine [extracellular space]. Trimethylamine N-oxide reductase (demethylmenaquinol 8), no gene assigned.
- 2-Demethylmenaquinone 8 + H+ + NADH → 2-Demethylmenaquinol 8 + NAD+ in the cytosol. NADH dehydrogenase (demethylmenaquinone-8 & 0 protons), encoded by KQ249_RS02440.
- 2-Demethylmenaquinone 8 + H+ + NADPH → 2-Demethylmenaquinol 8 + NADP+ in the cytosol. NADPH Quinone Reductase (2-Demethylmenaquinone-8), encoded by KQ249_RS12570.